Organism: Aquilegia coerulea
Source: AcoeruleaCyc enzyme list, placed on PMN pathways by enzyme name (computationally predicted pathway/genome database)

Reaction steps:
1. ATP + L-methionine + H2O => S-adenosyl-L-methionine + phosphate + diphosphate (EC 2.5.1.6)
   enzyme: methionine adenosyltransferase, encoded by Aqcoe2G255600, Aqcoe5G294300, Aqcoe5G249400, Aqcoe1G132000

Genes (4): Aqcoe2G255600, Aqcoe5G294300, Aqcoe5G249400, Aqcoe1G132000

This is the pathway S-adenosyl-L-methionine biosynthesis

Identifier: SAM-PWY
Synonyms: S-adenosylmethionine biosynthesis
Pathway class: S-adenosyl-L-methionine Biosynthesis
Part of: L-methionine salvage cycle I (bacteria and plants); L-methionine salvage cycle II (plants)
Linked pathways: L-methionine -> L-methionine biosynthesis I
Evidence in the reference record: experimental

Summary (from the reference record of this pathway):
The biosynthesis of S-adenosylmethionine (SAM), an important methyl donor, is from methionine. The condensation of methionine and ATP results in a positively charged and thus active sulfonium ion in SAM, and consequently the bounded methyl group can be easily transferred to methyl acceptors.
